# Cell wall organisation > cutin and suberin > biosynthesis regulation > regulatory protein (CFL)

Organism: Setaria italica
Source: MapMan bin assignment (PLAZA 5.0)

Genes assigned to this bin (1):
- Seita.1G172900

Identifier: 21.9.3.2
Parent bin: Cell wall organisation > cutin and suberin > biosynthesis regulation
